Pathway: Fatty acid degradation - Yersinia entomophaga
KEGG pathway yeg00071
Organism: Yersinia entomophaga (Prokaryotes > Bacteria > Enterobacteria > Yersinia)
Projected from a reference pathway through KEGG orthologs, so not all of it need apply to this organism.
Class: Metabolism > Lipid metabolism

## beta-Oxidation (module M00087, complete in this genome)
Step 1: Palmitoyl-CoA => trans-Hexadec-2-enoyl-CoA. Palmitoyl-CoA + FAD <=> trans-Hexadec-2-enoyl-CoA + FADH2 (R01279, EC 1.3.99.-). Catalysed by acyl-CoA dehydrogenase: fadE (PL78_06675).
Step 2: trans-Hexadec-2-enoyl-CoA <=> (S)-3-Hydroxyhexadecanoyl-CoA. (S)-3-Hydroxyhexadecanoyl-CoA <=> trans-Hexadec-2-enoyl-CoA + H2O (R04738, EC 4.2.1.17). Catalysed by 3-hydroxyacyl-CoA dehydrogenase / enoyl-CoA hydratase / 3-hydroxybutyryl-CoA epimerase: fadJ (PL78_16375); 3-hydroxyacyl-CoA dehydrogenase / enoyl-CoA hydratase / 3-hydroxybutyryl-CoA epimerase / enoyl-CoA isomerase: fadB (PL78_07005).
Step 3: (S)-3-Hydroxyhexadecanoyl-CoA <=> 3-Oxopalmitoyl-CoA. (S)-3-Hydroxyhexadecanoyl-CoA + NAD+ <=> 3-Oxopalmitoyl-CoA + NADH + H+ (R04737, EC 1.1.1.35). Catalysed by 3-hydroxyacyl-CoA dehydrogenase / enoyl-CoA hydratase / 3-hydroxybutyryl-CoA epimerase: fadJ; 3-hydroxyacyl-CoA dehydrogenase / enoyl-CoA hydratase / 3-hydroxybutyryl-CoA epimerase / enoyl-CoA isomerase: fadB.
Step 4: 3-Oxopalmitoyl-CoA <=> Tetradecanoyl-CoA + Acetyl-CoA. Tetradecanoyl-CoA + Acetyl-CoA <=> CoA + 3-Oxopalmitoyl-CoA (R03991, EC 2.3.1.16). Catalysed by acetyl-CoA acyltransferase: PL78_16370, fadA (PL78_07010).
Step 5: Tetradecanoyl-CoA => trans-Tetradec-2-enoyl-CoA. Tetradecanoyl-CoA + FAD <=> trans-Tetradec-2-enoyl-CoA + FADH2 (R03990, EC 1.3.99.-). Catalysed by acyl-CoA dehydrogenase: fadE.
Step 6: trans-Tetradec-2-enoyl-CoA <=> (S)-3-Hydroxytetradecanoyl-CoA. (S)-3-Hydroxytetradecanoyl-CoA <=> trans-Tetradec-2-enoyl-CoA + H2O (R04740, EC 4.2.1.17). Catalysed by 3-hydroxyacyl-CoA dehydrogenase / enoyl-CoA hydratase / 3-hydroxybutyryl-CoA epimerase: fadJ; 3-hydroxyacyl-CoA dehydrogenase / enoyl-CoA hydratase / 3-hydroxybutyryl-CoA epimerase / enoyl-CoA isomerase: fadB.
Step 7: (S)-3-Hydroxytetradecanoyl-CoA <=> 3-Oxotetradecanoyl-CoA. (S)-3-Hydroxytetradecanoyl-CoA + NAD+ <=> 3-Oxotetradecanoyl-CoA + NADH (R04739, EC 1.1.1.35). Catalysed by 3-hydroxyacyl-CoA dehydrogenase / enoyl-CoA hydratase / 3-hydroxybutyryl-CoA epimerase: fadJ; 3-hydroxyacyl-CoA dehydrogenase / enoyl-CoA hydratase / 3-hydroxybutyryl-CoA epimerase / enoyl-CoA isomerase: fadB.
Step 8: 3-Oxotetradecanoyl-CoA <=> Lauroyl-CoA + Acetyl-CoA. Lauroyl-CoA + Acetyl-CoA <=> CoA + 3-Oxotetradecanoyl-CoA (R03858, EC 2.3.1.16). Catalysed by acetyl-CoA acyltransferase: PL78_16370, fadA.
Step 9: Lauroyl-CoA => 2-trans-Dodecenoyl-CoA. Lauroyl-CoA + FAD <=> 2-trans-Dodecenoyl-CoA + FADH2 (R03857, EC 1.3.99.-). Catalysed by acyl-CoA dehydrogenase: fadE.
Step 10: 2-trans-Dodecenoyl-CoA <=> (S)-3-Hydroxydodecanoyl-CoA. (S)-3-Hydroxydodecanoyl-CoA <=> 2-trans-Dodecenoyl-CoA + H2O (R04170, EC 4.2.1.17). Catalysed by 3-hydroxyacyl-CoA dehydrogenase / enoyl-CoA hydratase / 3-hydroxybutyryl-CoA epimerase: fadJ; 3-hydroxyacyl-CoA dehydrogenase / enoyl-CoA hydratase / 3-hydroxybutyryl-CoA epimerase / enoyl-CoA isomerase: fadB.
Step 11: (S)-3-Hydroxydodecanoyl-CoA <=> 3-Oxododecanoyl-CoA. (S)-3-Hydroxydodecanoyl-CoA + NAD+ <=> 3-Oxododecanoyl-CoA + NADH + H+ (R04741, EC 1.1.1.35). Catalysed by 3-hydroxyacyl-CoA dehydrogenase / enoyl-CoA hydratase / 3-hydroxybutyryl-CoA epimerase: fadJ; 3-hydroxyacyl-CoA dehydrogenase / enoyl-CoA hydratase / 3-hydroxybutyryl-CoA epimerase / enoyl-CoA isomerase: fadB.
Step 12: 3-Oxododecanoyl-CoA <=> Decanoyl-CoA + Acetyl-CoA. Decanoyl-CoA + Acetyl-CoA <=> CoA + 3-Oxododecanoyl-CoA (R04742, EC 2.3.1.16). Catalysed by acetyl-CoA acyltransferase: PL78_16370, fadA.
Step 13: Decanoyl-CoA => trans-Dec-2-enoyl-CoA. Decanoyl-CoA + FAD <=> trans-Dec-2-enoyl-CoA + FADH2 (R04754, EC 1.3.99.-). Catalysed by acyl-CoA dehydrogenase: fadE.
Step 14: trans-Dec-2-enoyl-CoA <=> (S)-Hydroxydecanoyl-CoA. (S)-Hydroxydecanoyl-CoA <=> trans-Dec-2-enoyl-CoA + H2O (R04744, EC 4.2.1.17). Catalysed by 3-hydroxyacyl-CoA dehydrogenase / enoyl-CoA hydratase / 3-hydroxybutyryl-CoA epimerase: fadJ; 3-hydroxyacyl-CoA dehydrogenase / enoyl-CoA hydratase / 3-hydroxybutyryl-CoA epimerase / enoyl-CoA isomerase: fadB.
Step 15: (S)-Hydroxydecanoyl-CoA <=> 3-Oxodecanoyl-CoA. Reaction R04743. No gene is listed for this step.
Step 16: 3-Oxodecanoyl-CoA <=> Octanoyl-CoA + Acetyl-CoA. Octanoyl-CoA + Acetyl-CoA <=> CoA + 3-Oxodecanoyl-CoA (R03778, EC 2.3.1.16). Catalysed by acetyl-CoA acyltransferase: PL78_16370, fadA.
Step 17: Octanoyl-CoA => trans-Oct-2-enoyl-CoA. Octanoyl-CoA + FAD <=> trans-Oct-2-enoyl-CoA + FADH2 (R03777, EC 1.3.99.-). Catalysed by acyl-CoA dehydrogenase: fadE.
Step 18: trans-Oct-2-enoyl-CoA <=> (S)-3-Hydroxyoctanoyl-CoA. (S)-3-Hydroxyoctanoyl-CoA <=> trans-Oct-2-enoyl-CoA + H2O (R04746, EC 4.2.1.17). Catalysed by 3-hydroxyacyl-CoA dehydrogenase / enoyl-CoA hydratase / 3-hydroxybutyryl-CoA epimerase: fadJ; 3-hydroxyacyl-CoA dehydrogenase / enoyl-CoA hydratase / 3-hydroxybutyryl-CoA epimerase / enoyl-CoA isomerase: fadB.
Step 19: (S)-3-Hydroxyoctanoyl-CoA <=> 3-Oxooctanoyl-CoA. (S)-3-Hydroxyoctanoyl-CoA + NAD+ <=> 3-Oxooctanoyl-CoA + NADH + H+ (R04745, EC 1.1.1.35). Catalysed by 3-hydroxyacyl-CoA dehydrogenase / enoyl-CoA hydratase / 3-hydroxybutyryl-CoA epimerase: fadJ; 3-hydroxyacyl-CoA dehydrogenase / enoyl-CoA hydratase / 3-hydroxybutyryl-CoA epimerase / enoyl-CoA isomerase: fadB.
Step 20: 3-Oxooctanoyl-CoA <=> Hexanoyl-CoA + Acetyl-CoA. Hexanoyl-CoA + Acetyl-CoA <=> CoA + 3-Oxooctanoyl-CoA (R04747, EC 2.3.1.16). Catalysed by acetyl-CoA acyltransferase: PL78_16370, fadA.
Step 21: Hexanoyl-CoA => trans-Hex-2-enoyl-CoA. Hexanoyl-CoA + FAD <=> trans-Hex-2-enoyl-CoA + FADH2 (R04751, EC 1.3.99.-). Catalysed by acyl-CoA dehydrogenase: fadE.
Step 22: trans-Hex-2-enoyl-CoA <=> (S)-Hydroxyhexanoyl-CoA. (S)-Hydroxyhexanoyl-CoA <=> trans-Hex-2-enoyl-CoA + H2O (R04749, EC 4.2.1.17). Catalysed by 3-hydroxyacyl-CoA dehydrogenase / enoyl-CoA hydratase / 3-hydroxybutyryl-CoA epimerase: fadJ; 3-hydroxyacyl-CoA dehydrogenase / enoyl-CoA hydratase / 3-hydroxybutyryl-CoA epimerase / enoyl-CoA isomerase: fadB.
Step 23: (S)-Hydroxyhexanoyl-CoA <=> 3-Oxohexanoyl-CoA. (S)-Hydroxyhexanoyl-CoA + NAD+ <=> 3-Oxohexanoyl-CoA + NADH + H+ (R04748, EC 1.1.1.35). Catalysed by 3-hydroxyacyl-CoA dehydrogenase / enoyl-CoA hydratase / 3-hydroxybutyryl-CoA epimerase: fadJ; 3-hydroxyacyl-CoA dehydrogenase / enoyl-CoA hydratase / 3-hydroxybutyryl-CoA epimerase / enoyl-CoA isomerase: fadB.
Step 24: 3-Oxohexanoyl-CoA <=> Butanoyl-CoA + Acetyl-CoA. Acetyl-CoA + Butanoyl-CoA <=> CoA + 3-Oxohexanoyl-CoA (R01177, EC 2.3.1.16). Catalysed by acetyl-CoA acyltransferase: PL78_16370, fadA.
Step 25: Butanoyl-CoA => Crotonoyl-CoA. Butanoyl-CoA + FAD <=> FADH2 + Crotonoyl-CoA (R01175, EC 1.3.99.-). Catalysed by acyl-CoA dehydrogenase: fadE.
Step 26: Crotonoyl-CoA <=> (S)-3-Hydroxybutanoyl-CoA. (S)-3-Hydroxybutanoyl-CoA <=> Crotonoyl-CoA + H2O (R03026, EC 4.2.1.17). Catalysed by 3-hydroxyacyl-CoA dehydrogenase / enoyl-CoA hydratase / 3-hydroxybutyryl-CoA epimerase: fadJ; 3-hydroxyacyl-CoA dehydrogenase / enoyl-CoA hydratase / 3-hydroxybutyryl-CoA epimerase / enoyl-CoA isomerase: fadB.
Step 27: (S)-3-Hydroxybutanoyl-CoA <=> Acetoacetyl-CoA. (S)-3-Hydroxybutanoyl-CoA + NAD+ <=> Acetoacetyl-CoA + NADH + H+ (R01975, EC 1.1.1.35). Catalysed by 3-hydroxyacyl-CoA dehydrogenase / enoyl-CoA hydratase / 3-hydroxybutyryl-CoA epimerase: fadJ; 3-hydroxyacyl-CoA dehydrogenase / enoyl-CoA hydratase / 3-hydroxybutyryl-CoA epimerase / enoyl-CoA isomerase: fadB.
Step 28: Acetoacetyl-CoA <=> Acetyl-CoA. 2 Acetyl-CoA <=> CoA + Acetoacetyl-CoA (R00238, EC 2.3.1.16). Catalysed by acetyl-CoA acyltransferase: PL78_16370, fadA.

## Further reactions
* Hexadecanoic acid <=> Palmitoyl-CoA. ATP + Hexadecanoic acid + CoA <=> AMP + Palmitoyl-CoA + Diphosphate (R01280, EC 6.2.1.3). Catalysed by long-chain-fatty-acid---CoA ligase: PL78_13920, PL78_04535.
* (S)-3-Hydroxybutanoyl-CoA <=> (R)-3-Hydroxybutanoyl-CoA (R03276, EC 5.1.2.3). Catalysed by 3-hydroxyacyl-CoA dehydrogenase / enoyl-CoA hydratase / 3-hydroxybutyryl-CoA epimerase: fadJ; 3-hydroxyacyl-CoA dehydrogenase / enoyl-CoA hydratase / 3-hydroxybutyryl-CoA epimerase / enoyl-CoA isomerase: fadB.
* Acyl-carrier protein + Long-chain fatty acid <=> Long-chain acyl-[acyl-carrier protein]. ATP + Long-chain fatty acid + Acyl-carrier protein <=> AMP + Diphosphate + Long-chain acyl-[acyl-carrier protein] (R01406, EC 6.2.1.20). Catalysed by acyl-[acyl-carrier-protein]-phospholipid O-acyltransferase / long-chain-fatty-acid--[acyl-carrier-protein] ligase: PL78_08860.
* cis,cis-3,6-Dodecadienoyl-CoA <=> trans,cis-Lauro-2,6-dienoyl-CoA (R04756, EC 5.3.3.8). Catalysed by 3-hydroxyacyl-CoA dehydrogenase / enoyl-CoA hydratase / 3-hydroxybutyryl-CoA epimerase / enoyl-CoA isomerase: fadB.
* Primary alcohol <=> Aldehyde. Primary alcohol + NAD+ <=> Aldehyde + NADH + H+ (R00623, EC 1.1.1.1). Catalysed by S-(hydroxymethyl)glutathione dehydrogenase / alcohol dehydrogenase: PL78_02080; acetaldehyde dehydrogenase / alcohol dehydrogenase: PL78_04810.

## Modules complete in this genome
* beta-Oxidation, acyl-CoA synthesis (M00086)
* beta-Oxidation (M00087)
